Organism: Spirodela polyrhiza
Source: MapMan bin assignment (MapMan store resource 545)

Genes assigned to this bin (1):
- spipo3g0096600

MapMan bin: RNA processing > organelle machinery > RNA modification > tRNA maturation > MnmA pathway > tRNA thiouridylase
Identifier: 16.6.2.1.1.1
Parent bin: RNA processing > organelle machinery > RNA modification > tRNA maturation > MnmA pathway
